L-serine biosynthesis in Pseudaminobacter soli (ex Li et al. 2025)

Class: Amino-acid biosynthesis. Proteins placed by automatic annotation (unreviewed entries).

Sub-pathway: L-serine from 3-phospho-D-glycerate
Step 1 of 3: phosphoglycerate dehydrogenase (EC 1.1.1.95). Genes: C7I85_08365 (A0A2P7SIV1)
  (2R)-3-phosphoglycerate + NAD(+) = 3-phosphooxypyruvate + NADH + H(+) [RHEA:12641]
Step 2 of 3: phosphoserine transaminase (EC 2.6.1.52). Genes: C7I85_08370 (A0A2P7SIK5)
  O-phospho-L-serine + 2-oxoglutarate = 3-phosphooxypyruvate + L-glutamate [RHEA:14329]
  4-(phosphooxy)-L-threonine + 2-oxoglutarate = (R)-3-hydroxy-2-oxo-4-phosphooxybutanoate + L-glutamate [RHEA:16573]
Step 3 of 3: phosphoserine phosphatase (EC 3.1.3.3). Genes: serB (C7I85_00900, A0A2P7SMJ5)
  O-phospho-D-serine + H2O = D-serine + phosphate [RHEA:24873]
  O-phospho-L-serine + H2O = L-serine + phosphate [RHEA:21208]
